Fatty acid beta-oxidation in Pseudomonas baltica

Class: Lipid metabolism. Proteins placed by automatic annotation (unreviewed entries).

Member: enoyl-CoA hydratase (EC 4.2.1.17); 3-hydroxyacyl-CoA dehydrogenase (EC 1.1.1.35); 3-hydroxybutyryl-CoA epimerase (EC 5.1.2.3); Delta(3)-Delta(2)-enoyl-CoA isomerase (EC 5.3.3.8). Genes: fadB (H7993_05400, A0A7X1G3J4)
  a (3S)-3-hydroxyacyl-CoA = a (2E)-enoyl-CoA + H2O [RHEA:16105]
  a (3S)-3-hydroxyacyl-CoA + NAD(+) = a 3-oxoacyl-CoA + NADH + H(+) [RHEA:22432]
  a 4-saturated-(3S)-3-hydroxyacyl-CoA = a (3E)-enoyl-CoA + H2O [RHEA:20724]
  (3S)-3-hydroxybutanoyl-CoA = (3R)-3-hydroxybutanoyl-CoA [RHEA:21760]
  a (3E)-enoyl-CoA = a 4-saturated (2E)-enoyl-CoA [RHEA:45228]
  a (3Z)-enoyl-CoA = a 4-saturated (2E)-enoyl-CoA [RHEA:45900]
Member: long-chain-acyl-CoA dehydrogenase (EC 1.3.8.8); medium-chain acyl-CoA dehydrogenase (EC 1.3.8.7). Genes: H7993_07265 (A0A7X1G484)
  a long-chain 2,3-saturated fatty acyl-CoA + oxidized [electron-transfer flavoprotein] + H(+) = a long-chain (2E)-enoyl-CoA + reduced [electron-transfer flavoprotein] [RHEA:17721]
  a medium-chain 2,3-saturated fatty acyl-CoA + oxidized [electron-transfer flavoprotein] + H(+) = a medium-chain (2E)-enoyl-CoA + reduced [electron-transfer flavoprotein] [RHEA:14477]
Member: acetyl-CoA C-acyltransferase (EC 2.3.1.16). Genes: fadA (H7993_05395, A0A7X1G4V6)
  an acyl-CoA + acetyl-CoA = a 3-oxoacyl-CoA + CoA [RHEA:21564]
